Response to salinity

Organism: Citrullus lanatus
Source: Plant Reactome R-CLA-9638808

Inferred computationally, by protein orthology, from the curated rice pathway; names of forms and residue numbers follow that pathway's proteins.

Parent pathway: Responses to stimuli: abiotic stimuli and stresses
Contains the pathways:
- Abscisic acid (ABA) mediated signaling
- TF network involved in salinity response

Participating genes (sub-pathways included) (9): Cla001161, Cla008291, Cla015990, Cla016346, Cla017599, Cla019605, Cla020180, Cla021986, Cla022003